GMP biosynthesis in Saccharicrinis fermentans DSM 9555 = JCM 21142

Class: Purine metabolism. Proteins placed by automatic annotation (unreviewed entries).

Sub-pathway: GMP from XMP (L-Gln route)
Step 1 of 1: GMP synthase (glutamine-hydrolyzing) (EC 6.3.5.2). Genes: guaA (JCM21142_72766, W7YHY7)
  XMP + L-glutamine + ATP + H2O = GMP + L-glutamate + AMP + diphosphate + 2 H(+) [RHEA:11680]
